Adenosylcobalamin biosynthesis in Celeribacter neptunius

Class: Cofactor biosynthesis. Proteins placed by automatic annotation (unreviewed entries).

Sub-pathway: cob(II)yrinate a,c-diamide from precorrin-2 (aerobic route)
Step 9 of 10: hydrogenobyrinic acid a,c-diamide synthase (glutamine-hydrolyzing) (EC 6.3.5.9). Genes: cobB (SAMN04487991_1767, A0A1I3PR25)
  hydrogenobyrinate + 2 L-glutamine + 2 ATP + 2 H2O = hydrogenobyrinate a,c-diamide + 2 L-glutamate + 2 ADP + 2 phosphate + 2 H(+) [RHEA:12544]

Sub-pathway: adenosylcobalamin from cob(II)yrinate a,c-diamide
Step 2 of 7: corrinoid adenosyltransferase (EC 2.5.1.17). Genes: SAMN04487991_3979 (A0A1I3X5A1)
  2 cob(II)yrinate a,c diamide + reduced [electron-transfer flavoprotein] + 2 ATP = 2 adenosylcob(III)yrinate a,c-diamide + 2 triphosphate + oxidized [electron-transfer flavoprotein] + 3 H(+) [RHEA:11528]
  2 cob(II)alamin + reduced [electron-transfer flavoprotein] + 2 ATP = 2 adenosylcob(III)alamin + 2 triphosphate + oxidized [electron-transfer flavoprotein] + 3 H(+) [RHEA:28671]
Step 2 of 7: corrinoid adenosyltransferase (EC 2.5.1.17). Genes: SAMN04487991_3921 (A0A1I3X093)
  2 cob(II)alamin + reduced [electron-transfer flavoprotein] + 2 ATP = 2 adenosylcob(III)alamin + 2 triphosphate + oxidized [electron-transfer flavoprotein] + 3 H(+) [RHEA:28671]
  2 cob(II)yrinate a,c diamide + reduced [electron-transfer flavoprotein] + 2 ATP = 2 adenosylcob(III)yrinate a,c-diamide + 2 triphosphate + oxidized [electron-transfer flavoprotein] + 3 H(+) [RHEA:11528]
Step 5 of 7: adenosylcobinamide-phosphate guanylyltransferase (EC 2.7.7.62); adenosylcobinamide kinase (EC 2.7.1.156). Genes: SAMN04487991_1820 (A0A1I3QFZ7)
  adenosylcob(III)inamide phosphate + GTP + H(+) = adenosylcob(III)inamide-GDP + diphosphate [RHEA:22712]
  adenosylcob(III)inamide + ATP = adenosylcob(III)inamide phosphate + ADP + H(+) [RHEA:15769]
  adenosylcob(III)inamide + GTP = adenosylcob(III)inamide phosphate + GDP + H(+) [RHEA:15765]
Step 7 of 7: adenosylcobinamide-GDP ribazoletransferase (EC 2.7.8.26). Genes: cobS (SAMN04487991_1673, A0A1I3PH33)
  alpha-ribazole + adenosylcob(III)inamide-GDP = adenosylcob(III)alamin + GMP + H(+) [RHEA:16049]
  alpha-ribazole 5'-phosphate + adenosylcob(III)inamide-GDP = adenosylcob(III)alamin 5'-phosphate + GMP + H(+) [RHEA:23560]

Not placed at a step:
Other members. Genes: cobQ (SAMN04487991_1689, A0A1I3PI43), SAMN04487991_1760 (A0A1I3PQD4), SAMN04487991_1762 (A0A1I3PQJ4), SAMN04487991_1763 (A0A1I3PQP6), SAMN04487991_1764 (A0A1I3PQT0), SAMN04487991_1766 (A0A1I3PRK6), SAMN04487991_1761 (A0A1I3PRU1), cobD (SAMN04487991_3931, A0A1I3X168)
